Oxidative phosphorylation in Ustilago hordei

Class: Energy metabolism. Proteins placed by automatic annotation (unreviewed entries).

Other members. Genes: UHOR_12142 (I2FLW4), UHOR_08156 (I2FSB9), UHOR_00296 (I2G3Z6), UHOR_01730 (I2G5U6)
